# Photosynthesis > photophosphorylation > photosystem I > PS-I complex > apoprotein component PsaB

Organism: Hordeum vulgare
Source: MapMan bin assignment (PLAZA 5.0)

Genes assigned to this bin (1):
- Horvu_MOREX_Un01G036600

Identifier: 1.1.4.2.2
Parent bin: Photosynthesis > photophosphorylation > photosystem I > PS-I complex
